Methane metabolism - Spirosoma aureum
KEGG pathway spib00680
Organism: Spirosoma aureum (Prokaryotes > Bacteria > Bacteroidota > Spirosoma)
The steps and any description are KEGG's general ones. This genome's genes are matched to them by orthology.
Class: Metabolism > Energy metabolism

Methane is metabolized principally by methanotrophs and methanogens in the global carbon cycle. Methanotrophs consume methane as the only source of carbon, while methanogens produce methane as a metabolic byproduct. Methylotrophs, which are microorganisms that can obtain energy for growth by oxidizing one-carbon compounds, such as methanol and methane, are situated between methanotrophs and methanogens. Methanogens can obtain energy for growth by converting a limited number of substrates to methane under anaerobic conditions. Three types of methanogenic pathways are known: CO2 to methane, methanol to methane, and acetate to methane. Methanogens use 2-mercaptoethanesulfonate (CoM; coenzyme M) as the terminal methyl carrier in methanogenesis and have four enzymes for CoM biosynthesis. Coenzyme B-Coenzyme M heterodisulfide reductase (Hdr), requiring for the final reaction steps of methanogenic pathway, is divided into two types: cytoplasmic HdrABC in most methanogens and membrane-bound HdrED in Methanosarcina species. In methanotrophs and methyltrophs methane is oxidized to form formaldehyde, which is at the diverging point for further oxidation to CO2 for energy source and assimilation for biosynthesis. There are three pathways that convert formaldehyde to C2 or C3 compounds: serine pathway, ribulose monophosphate pathway, and xylulose monophosphate pathway. The first two pathways are found in prokaryotes and the third is found in yeast. As a special case of methylotrophs, various amines can be used as carbon sources in trimethylamine metabolism.

## Coenzyme M biosynthesis (module M00358, partly present)
(1) Phosphoenolpyruvate => (2R)-O-Phospho-3-sulfolactate. (2R)-O-Phospho-3-sulfolactate <=> Sulfite + Phosphoenolpyruvate (R07476, EC 4.4.1.19). Catalysed by phosphosulfolactate synthase: G8759_16150.
(2) (2R)-O-Phospho-3-sulfolactate => (2R)-3-Sulfolactate. (2R)-O-Phospho-3-sulfolactate + H2O <=> (2R)-3-Sulfolactate + Orthophosphate (R05789, EC 3.1.3.71). Catalysed by 2-phosphosulfolactate phosphatase: G8759_33540.
(3) (2R)-3-Sulfolactate => 3-Sulfopyruvate. (2R)-3-Sulfolactate + NAD+ <=> 3-Sulfopyruvate + NADH + H+ (R07136, EC 1.1.1.337, 1.1.1.37). Catalysed by malate dehydrogenase: mdh (G8759_33235); L-2-hydroxycarboxylate dehydrogenase (NAD+): G8759_30960.
(4) 3-Sulfopyruvate => Sulfoacetaldehyde. Reaction R05774. No gene is listed for this step.
(5) Sulfoacetaldehyde => Coenzyme M. Reaction R09153. No gene is listed for this step.

## Formaldehyde assimilation, ribulose monophosphate pathway (module M00345, partly present)
(1) D-Ribulose 5-phosphate + Formaldehyde <=> D-arabino-Hex-3-ulose 6-phosphate (R05338, EC 4.1.2.43). Catalysed by 3-hexulose-6-phosphate synthase: G8759_32855.
(2) D-arabino-Hex-3-ulose 6-phosphate => D-Fructose 6-phosphate. Reaction R05339. No gene is listed for this step.
(3) D-Fructose 6-phosphate => D-Fructose 1,6-bisphosphate. ATP + D-Fructose 6-phosphate <=> ADP + D-Fructose 1,6-bisphosphate (R00756, EC 2.7.1.11). Catalysed by 6-phosphofructokinase 1: pfkA (G8759_28970).
(4) D-Fructose 1,6-bisphosphate <=> D-Glyceraldehyde 3-phosphate. D-Fructose 1,6-bisphosphate <=> Glycerone phosphate + D-Glyceraldehyde 3-phosphate (R01068, EC 4.1.2.13). Catalysed by fructose-bisphosphate aldolase, class II: fbaA (G8759_10540).

## Serine biosynthesis, glycerate-3P => serine (module M00020, partly present)
(1) 3-Phospho-D-glycerate => 3-Phosphonooxypyruvate. 3-Phospho-D-glycerate + NAD+ <=> 3-Phosphonooxypyruvate + NADH + H+ (R01513, EC 1.1.1.95). Catalysed by D-3-phosphoglycerate dehydrogenase / 2-oxoglutarate reductase: G8759_28695, G8759_29680, serA (G8759_12830).
(2) 3-Phosphonooxypyruvate => O-Phospho-L-serine. O-Phospho-L-serine + 2-Oxoglutarate <=> 3-Phosphonooxypyruvate + L-Glutamate (R04173, EC 2.6.1.52). Catalysed by phosphoserine aminotransferase: G8759_12825, G8759_25535.
(3) O-Phospho-L-serine => L-Serine. Reaction R00582. No gene is listed for this step.

## Further reactions
Glycine => L-Serine. 5,10-Methylenetetrahydrofolate + Glycine + H2O <=> Tetrahydrofolate + L-Serine (R00945, EC 2.1.2.1). Catalysed by glycine hydroxymethyltransferase: G8759_04775.
Hydroxypyruvate => D-Glycerate. D-Glycerate + NAD+ <=> Hydroxypyruvate + NADH + H+ (R01388, EC 1.1.1.29). Catalysed by glycerate dehydrogenase: G8759_32340.
2-Phospho-D-glycerate <=> Phosphoenolpyruvate. 2-Phospho-D-glycerate <=> Phosphoenolpyruvate + H2O (R00658, EC 4.2.1.11). Catalysed by enolase 1/2/3: eno (G8759_26900).
Oxaloacetate => (S)-Malate. (S)-Malate + NAD+ <=> Oxaloacetate + NADH + H+ (R00342, EC 1.1.1.37). Catalysed by malate dehydrogenase: mdh.
Coenzyme M 7-mercaptoheptanoylthreonine-phosphate heterodisulfide => Coenzyme B + Coenzyme M. Coenzyme M 7-mercaptoheptanoylthreonine-phosphate heterodisulfide + Dihydromethanophenazine <=> Coenzyme B + Coenzyme M + Methanophenazine (R04540, EC 1.8.98.1). Catalysed by heterodisulfide reductase subunit D: G8759_01960.
Acetate <=> Acetyl phosphate. ATP + Acetate <=> ADP + Acetyl phosphate (R00315, EC 2.7.2.1). Catalysed by acetate kinase: G8759_21790.
Acetyl phosphate <=> Acetyl-CoA. Acetyl-CoA + Orthophosphate <=> CoA + Acetyl phosphate (R00230, EC 2.3.1.8). Catalysed by phosphate acetyltransferase: pta (G8759_21785).
Acetate <=> Acetyl-CoA. ATP + Acetate + CoA <=> AMP + Diphosphate + Acetyl-CoA (R00235, EC 6.2.1.1). Catalysed by acetyl-CoA synthetase: acs (G8759_12945).
D-Fructose 1,6-bisphosphate => D-Fructose 6-phosphate. D-Fructose 1,6-bisphosphate + H2O <=> D-Fructose 6-phosphate + Orthophosphate (R00762, EC 3.1.3.11). Catalysed by fructose-1,6-bisphosphatase I: fbp (G8759_04350), fbp (G8759_24325).
L-Serine => 5,10-Methylenetetrahydromethanopterin. L-Serine + 5,6,7,8-Tetrahydromethanopterin <=> 5,10-Methylenetetrahydromethanopterin + Glycine + H2O (R09099, EC 2.1.2.1). Catalysed by glycine hydroxymethyltransferase: G8759_04775.
2-Phospho-D-glycerate <=> 3-Phospho-D-glycerate (R01518, EC 5.4.2.11, 5.4.2.12). Catalysed by 2,3-bisphosphoglycerate-dependent phosphoglycerate mutase: G8759_12350; 2,3-bisphosphoglycerate-independent phosphoglycerate mutase: G8759_26915.
Formaldehyde => Formate. Formaldehyde + NAD+ + H2O <=> Formate + NADH + H+ (R00604, EC 1.2.1.46). Catalysed by glutathione-independent formaldehyde dehydrogenase: fdhA (G8759_09805).

## Compounds on the reference map, across all species
CO2; Pyruvate; Acetyl-CoA; Acetate; Oxaloacetate; Glycine; Glyoxylate; Formate; L-Serine; Formaldehyde; Phosphoenolpyruvate; L-Tyrosine; D-Fructose 6-phosphate; Tetrahydrofolate; Glycerone phosphate; D-Glyceraldehyde 3-phosphate; Methanol; 5,10-Methylenetetrahydrofolate; (S)-Malate; Hydroxypyruvate; Glycerone; 3-Phospho-D-glycerate; D-Ribulose 5-phosphate; Methylamine; Acetyl phosphate; D-Xylulose 5-phosphate; CO; D-Glycerate; 2-Oxoadipate; D-Fructose 1,6-bisphosphate; Tyramine; Dimethylamine; Trimethylamine; Sulfoacetaldehyde; 2-Phospho-D-glycerate; Methanofuran; Coenzyme F420; Formylmethanofuran; O-Phospho-L-serine; S-Formylglutathione; N-Methyl-L-glutamate; Reduced coenzyme F420; Trimethylamine N-oxide; 5,6,7,8-Tetrahydromethanopterin; 5-Formyl-5,6,7,8-tetrahydromethanopterin; Methane; 3-Phosphonooxypyruvate; Coenzyme M; 2-(Methylthio)ethanesulfonate; 5,10-Methenyltetrahydromethanopterin; L-Malyl-CoA; 5,10-Methylenetetrahydromethanopterin; 5-Methyl-5,6,7,8-tetrahydromethanopterin; Coenzyme B; 5-Amino-6-(1-D-ribitylamino)uracil; Coenzyme M 7-mercaptoheptanoylthreonine-phosphate heterodisulfide; 3-Sulfopyruvate; D-arabino-Hex-3-ulose 6-phosphate; (2R)-O-Phospho-3-sulfolactate; (2R)-3-Sulfolactate; S-(Hydroxymethyl)glutathione; (R)-(Homo)2-citrate; 2-Oxopimelate; 2-Oxosuberate; 7-Oxoheptanoic acid; 7-Mercaptoheptanoic acid; 7-Mercaptoheptanoylthreonine; (-)-threo-Iso(homo)2-citrate; (R)-(Homo)3-citrate; (-)-threo-Iso(homo)3-citrate; 5-Methyl-H4SPT; Tetrahydrosarcinapterin; Coenzyme F420-3; Coenzyme F420-1; Coenzyme F420-0; 7,8-Didemethyl-8-hydroxy-5-deazariboflavin; (2S)-Lactyl-2-diphospho-5'-guanosine; (2S)-2-Phospholactate; cis-(Homo)2-aconitate; cis-(Homo)3-aconitate; gamma-Glutamyltyramine; (5-Formylfuran-3-yl)methyl phosphate; [5-(Aminomethyl)furan-3-yl]methyl phosphate; [5-(Aminomethyl)furan-3-yl]methyl diphosphate; (4-{4-[2-(gamma-L-Glutamylamino)ethyl]phenoxymethyl}furan-2-yl)methanamine; 5-Amino-5-(4-hydroxybenzyl)-6-(D-ribitylimino)-5,6-dihydrouracil; Dehydro coenzyme F420-0; Enolpyruvoyl-2-diphospho-5'-guanosine

## Related pathways
Glycolysis / Gluconeogenesis; Pentose phosphate pathway; Glycine, serine and threonine metabolism; Lysine biosynthesis; Glyoxylate and dicarboxylate metabolism; Other carbon fixation pathways; Riboflavin metabolism; Folate biosynthesis; Nitrogen metabolism; Sulfur metabolism
